Receptor: HTR4
Organism: Canis lupus familiaris

Ligands in cell-cell communication lists:
S100A10: listed by ConnectomeDB2025; inferred from the human pair; PMID 19211900